Spliceosome - Kwoniella shivajii
KEGG pathway ksh03040
Organism: Kwoniella shivajii (Eukaryotes > Fungi > Basidiomycetes > Tremellomycetes)
Projected from a reference pathway through KEGG orthologs, so not all of it need apply to this organism.
Class: Genetic Information Processing > Transcription

[Genes]
- IL334_004008 (87956139): (RefSeq) pre-mRNA-processing ATP-dependent RNA helicase PRP5 [K12811; EC 5.6.2.7]
- IL334_007505 (87959635): (RefSeq) ATP-dependent RNA helicase SUB2 [K12812; EC 5.6.2.7]
- IL334_001106 (87953237): (RefSeq) uncharacterized protein [K12813; EC 5.6.2.6]
- IL334_005455 (87957586): (RefSeq) uncharacterized protein [K12816]
- IL334_006122 (87958252): (RefSeq) uncharacterized protein [K12817]
- IL334_002326 (87954457): (RefSeq) uncharacterized protein [K12818; EC 5.6.2.6]
- IL334_004759 (87956890): (RefSeq) pre-mRNA-splicing factor SLU7 [K12819]
- IL334_005848 (87957978): (RefSeq) uncharacterized protein [K12820; EC 5.6.2.6]
- IL334_001493 (87953624): (RefSeq) uncharacterized protein [K11086]
- IL334_003776 (87955907): (RefSeq) uncharacterized protein [K11087]
- IL334_004113 (87956244): (RefSeq) small nuclear ribonucleoprotein Sm D2 [K11096]
- IL334_004362 (87956493): (RefSeq) uncharacterized protein [K11088]
- IL334_003733 (87955864): (RefSeq) uncharacterized protein [K11097]
- IL334_004752 (87956883): (RefSeq) small nuclear ribonucleoprotein F [K11098]
- IL334_001408 (87953539): (RefSeq) uncharacterized protein [K11099]
- IL334_003174 (87955305): (RefSeq) uncharacterized protein [K11093]
- IL334_003655 (87955786): (RefSeq) uncharacterized protein [K11095]
- IL334_005849 (87957979): (RefSeq) uncharacterized protein [K12821]
- IL334_002929 (87955060): (RefSeq) uncharacterized protein [K12822]
- IL334_006244 (87958374): (RefSeq) ATP-dependent RNA helicase DBP2-A [K12823; EC 5.6.2.7]
- IL334_003188 (87955319): (RefSeq) uncharacterized protein [K12824]
- IL334_006196 (87958326): (RefSeq) uncharacterized protein [K11092]
- IL334_003688 (87955819): (RefSeq) uncharacterized protein [K11094]
- IL334_003921 (87956052): (RefSeq) uncharacterized protein [K11094]
- IL334_003075 (87955206): (RefSeq) uncharacterized protein [K12825]
- IL334_004687 (87956818): (RefSeq) uncharacterized protein [K12826]
- IL334_002660 (87954791): (RefSeq) uncharacterized protein [K12827]
- IL334_007098 (87959228): (RefSeq) uncharacterized protein [K12828]
- IL334_007301 (87959431): (RefSeq) uncharacterized protein [K12829]
- IL334_000171 (87952302): (RefSeq) pre-mRNA-splicing factor RSE1 [K12830]
- IL334_003553 (87955684): (RefSeq) uncharacterized protein [K12831]
- IL334_001100 (87953231): (RefSeq) uncharacterized protein [K12832]
- IL334_006836 (87958966): (RefSeq) uncharacterized protein [K12833]
- IL334_005933 (87958063): (RefSeq) PHD finger-like domain-containing protein 5A [K12834]
- IL334_007073 (87959203): (RefSeq) uncharacterized protein [K12836]
- IL334_006256 (87958386): (RefSeq) uncharacterized protein [K12837]
- IL334_007828 (87959958): (RefSeq) uncharacterized protein [K12839]
- IL334_003227 (87955358): (RefSeq) uncharacterized protein [K12840]
- IL334_005919 (87958049): (RefSeq) uncharacterized protein [K12842]
- IL334_002476 (87954607): (RefSeq) uncharacterized protein [K12621]
- IL334_007606 (87959736): (RefSeq) uncharacterized protein [K12622]
- IL334_002818 (87954949): (RefSeq) uncharacterized protein [K12623]
- IL334_003093 (87955224): (RefSeq) uncharacterized protein [K12624]
- IL334_004915 (87957046): (RefSeq) U6 snRNA-associated Sm-like protein LSm6 [K12625]
- IL334_000439 (87952570): (RefSeq) uncharacterized protein [K12626]
- IL334_002487 (87954618): (RefSeq) uncharacterized protein [K12627]
- IL334_002533 (87954664): (RefSeq) uncharacterized protein [K12843]
- IL334_002016 (87954147): (RefSeq) uncharacterized protein [K12662]
- IL334_001547 (87953678): (RefSeq) peptidyl-prolyl cis-trans isomerase H [K09567; EC 5.2.1.8]
- IL334_004414 (87956545): (RefSeq) uncharacterized protein [K12844]
- IL334_005660 (87957790): (RefSeq) ribonucleoprotein-associated protein [K12845]
- IL334_006716 (87958846): (RefSeq) uncharacterized protein [K12846]
- IL334_002548 (87954679): (RefSeq) uncharacterized protein [K12847]
- IL334_007290 (87959420): (RefSeq) uncharacterized protein [K11984]
- IL334_000853 (87952984): (RefSeq) uncharacterized protein [K12848]
- IL334_004754 (87956885): (RefSeq) uncharacterized protein [K12849]
- IL334_004659 (87956790): (RefSeq) uncharacterized protein [K12852]
- IL334_002187 (87954318): (RefSeq) uncharacterized protein [K12854; EC 5.6.2.6]
- IL334_003162 (87955293): (RefSeq) uncharacterized protein [K12855]
- IL334_003177 (87955308): (RefSeq) pre-mRNA-processing-splicing factor 8 [K12856]
- IL334_005736 (87957866): (RefSeq) uncharacterized protein [K12857]
- IL334_007713 (87959843): (RefSeq) pre-mRNA-splicing ATP-dependent RNA helicase PRP28 [K12858; EC 5.6.2.7]
- IL334_007062 (87959192): (RefSeq) thioredoxin-like protein 4A [K12859]
- IL334_001107 (87953238): (RefSeq) uncharacterized protein [K10599; EC 2.3.2.27]
- IL334_000622 (87952753): (RefSeq) pre-mRNA-splicing factor CEF1 [K12860]
- IL334_005953 (87958083): (RefSeq) uncharacterized protein [K12861]
- IL334_006668 (87958798): (RefSeq) pre-mRNA-splicing factor PRP46 [K12862]
- IL334_005064 (87957195): (RefSeq) uncharacterized protein [K12863]
- IL334_000283 (87952414): (RefSeq) uncharacterized protein [K12864]
- IL334_001118 (87953249): (RefSeq) heat shock protein HSS1 [K03283]
- IL334_003419 (87955550): (RefSeq) heat shock protein sks2 [K03283]
- IL334_002768 (87954899): (RefSeq) pre-mRNA-processing protein 45 [K06063]
- IL334_006468 (87958598): (RefSeq) pre-mRNA-splicing factor SYF1 [K12867]
- IL334_000842 (87952973): (RefSeq) uncharacterized protein [K12868]
- IL334_007740 (87959870): (RefSeq) pre-mRNA-splicing factor CLF1 [K12869]
- IL334_004853 (87956984): (RefSeq) uncharacterized protein [K12870]
- IL334_002603 (87954734): (RefSeq) peptidyl-prolyl cis-trans isomerase-like 1 [K12733; EC 5.2.1.8]
- IL334_007572 (87959702): (RefSeq) uncharacterized protein [K12871]
- IL334_007576 (87959706): (RefSeq) pre-mRNA-splicing factor SLT11 [K12872]
- IL334_000426 (87952557): (RefSeq) uncharacterized protein [K12873]
- IL334_002661 (87954792): (RefSeq) ATP-dependent RNA helicase FAL1 [K13025; EC 5.6.2.7]
- IL334_002820 (87954951): (RefSeq) uncharacterized protein [K12876]
- IL334_001916 (87954047): (RefSeq) uncharacterized protein [K12877]
- IL334_006715 (87958845): (RefSeq) uncharacterized protein [K12878]
- IL334_004321 (87956452): (RefSeq) uncharacterized protein [K12879]
- IL334_005438 (87957569): (RefSeq) uncharacterized protein [K12881]
- IL334_007009 (87959139): (RefSeq) uncharacterized protein [K12881]
- IL334_003852 (87955983): (RefSeq) uncharacterized protein [K12882]
- IL334_003466 (87955597): (RefSeq) uncharacterized protein [K12883]
- IL334_001489 (87953620): (RefSeq) uncharacterized protein [K12893]
- IL334_003236 (87955367): (RefSeq) uncharacterized protein [K12897]
- IL334_004646 (87956777): (RefSeq) uncharacterized protein [K12897]
- IL334_002106 (87954237)
